EMBL GEMs Ruminococcaceae bacterium KHP2: Pyruvate metabolism
Organism: Ruminococcaceae bacterium KHP2
7 reactions and 10 genes.
The model file names no subsystems; reactions are grouped by the subsystem or pathway that their identifiers have in BiGG, VMH, KEGG or MetaCyc, so a group may be only a fragment of its pathway.

reaction | equation | compartment | EC | gene rule | PMID
Acetate kinase | Acetate + ATP <-> Acetyl phosphate + ADP | cytosol | 2.7.2.15 | WP_028513490.1 | -
Phosphotransacetylase | Acetyl-CoA + Phosphate <-> Acetyl phosphate + Coenzyme A | cytosol | 2.3.1.8 | WP_084329104.1 | -
Alcohol dehydrogenase (ethanol) | Ethanol + Nicotinamide adenine dinucleotide <-> Acetaldehyde + H+ + Nicotinamide adenine dinucleotide - reduced | cytosol | 1.1.1.71 | WP_028511780.1 | -
Aldose reductase (acetol) | Acetol + H+ + Nicotinamide adenine dinucleotide phosphate - reduced -> (S)-Propane-1,2-diol + Nicotinamide adenine dinucleotide phosphate | cytosol | - | - | -
D-lactate dehydrogenase | D-Lactate + Nicotinamide adenine dinucleotide <-> H+ + Nicotinamide adenine dinucleotide - reduced + Pyruvate | cytosol | 1.1.1.28 | WP_084328815.1 | -
Pyruvate formate lyase | Coenzyme A + Pyruvate -> Acetyl-CoA + Formate | cytosol | 2.3.1.54 | WP_028513766.1 or (WP_028513766.1 and WP_084329727.1) | -
Oxaloacetate decarboxylase | H+ + Oxaloacetate -> CO2 + Pyruvate | cytosol | 4.1.1.3 | WP_084328794.1 or WP_084329331.1 or (WP_028511723.1 and WP_028511726.1) | -

Genes: WP_028513490.1, WP_028511780.1, WP_084328815.1, WP_084328794.1, WP_084329331.1, WP_028511723.1, WP_028511726.1, WP_028513766.1, WP_084329727.1, WP_084329104.1